DNA replication in Anaerobranca californiensis DSM 14826

Class: Genetic information processing. Proteins placed by automatic annotation (unreviewed entries).

Member: ribonucleoside-diphosphate reductase (EC 1.17.4.1). Genes: SAMN02745227_01466 (A0A1M6PJV8)
  a 2'-deoxyribonucleoside 5'-diphosphate + [thioredoxin]-disulfide + H2O = a ribonucleoside 5'-diphosphate + [thioredoxin]-dithiol [RHEA:23252]
